Ribosome biogenesis in eukaryotes - Dermabacter hominis
KEGG pathway dhm03008
Organism: Dermabacter hominis (Prokaryotes > Bacteria > Actinomycetota > Dermabacter)
Genes are placed on KEGG's reference pathway by orthology. The organism may not use every step.
Class: Genetic Information Processing > Translation

Ribosomes are the cellular factories responsible for making proteins. In eukaryotes, ribosome biogenesis involves the production and correct assembly of four rRNAs and about 80 ribosomal proteins. It requires hundreds of factors not present in the mature particle. In the absence of these proteins, ribosome biogenesis is stalled and cell growth is terminated even under optimal growth conditions. The primary pre-rRNA transcript is assembled into the 90S pre-ribosome, which contains both 40S and 60S assembly factors. Within this complex, the pre-rRNA is cleaved. pre-60S ribosomes are subjected to several sequential processing steps in the nucleoplasm involving numerous assembly intermediates before it is exported to the cytoplasm and matured into the 60S ribosomal subunit. The pre-40S ribosome is matured to the small ribosomal subunit in the cytoplasm by cleavage.

Genes
- rnc (CYJ49_010125): ribonuclease III [K03685; EC 3.1.26.3]
- orn (CYJ49_009525): oligoribonuclease [K13288; EC 3.1.-.-]
